UMP biosynthesis via de novo pathway in Eubacterium coprostanoligenes

Class: Pyrimidine metabolism. Proteins placed by automatic annotation (unreviewed entries).

Sub-pathway: (S)-dihydroorotate from bicarbonate
Step 1 of 3: carbamoyl-phosphate synthase (glutamine-hydrolyzing) (EC 6.3.5.5); glutaminase (EC 3.5.1.2). Genes: carA (SAMN02745114_00674, A0A1T4KXT8)
  hydrogencarbonate + L-glutamine + 2 ATP + H2O = carbamoyl phosphate + L-glutamate + 2 ADP + phosphate + 2 H(+) [RHEA:18633]
  L-glutamine + H2O = L-glutamate + NH4(+) [RHEA:15889]
Step 1 of 3: carbamoyl-phosphate synthase (glutamine-hydrolyzing) (EC 6.3.5.5); carbamoyl-phosphate synthase (ammonia) (EC 6.3.4.16). Genes: carB (SAMN02745114_00675, A0A1T4KY30)
  hydrogencarbonate + L-glutamine + 2 ATP + H2O = carbamoyl phosphate + L-glutamate + 2 ADP + phosphate + 2 H(+) [RHEA:18633]
  hydrogencarbonate + NH4(+) + 2 ATP = carbamoyl phosphate + 2 ADP + phosphate + 2 H(+) [RHEA:18029]
Step 2 of 3: aspartate carbamoyltransferase (EC 2.1.3.2). Genes: pyrB (SAMN02745114_00680, A0A1T4KY91)
  carbamoyl phosphate + L-aspartate = N-carbamoyl-L-aspartate + phosphate + H(+) [RHEA:20013]
Step 3 of 3: dihydroorotase (EC 3.5.2.3). Genes: pyrC (SAMN02745114_00673, A0A1T4KXM3)
  (S)-dihydroorotate + H2O = N-carbamoyl-L-aspartate + H(+) [RHEA:24296]

Sub-pathway: orotate from (S)-dihydroorotate (NAD(+) route)
Step 1 of 1: dihydroorotate dehydrogenase (NAD(+)) (EC 1.3.1.14). Genes: pyrD (SAMN02745114_00677, A0A1T4KXT6)
  (S)-dihydroorotate + NAD(+) = orotate + NADH + H(+) [RHEA:13513]
  (S)-dihydroorotate + A = orotate + AH2 [RHEA:18073]

Sub-pathway: UMP from orotate
Step 1 of 2: orotate phosphoribosyltransferase (EC 2.4.2.10). Genes: pyrE (SAMN02745114_00679, A0A1T4KY04)
  orotidine 5'-phosphate + diphosphate = orotate + 5-phospho-alpha-D-ribose 1-diphosphate [RHEA:10380]
Step 2 of 2: orotidine-5'-phosphate decarboxylase (EC 4.1.1.23). Genes: pyrF (SAMN02745114_00678, A0A1T4KXT3)
  orotidine 5'-phosphate + H(+) = UMP + CO2 [RHEA:11596]

Not placed at a step:
Other members. Genes: pyrK (SAMN02745114_00676, A0A1T4KXZ7)
